Protoheme biosynthesis in Zobellia galactanivorans

Class: Porphyrin-containing compound metabolism. Proteins placed by automatic annotation (unreviewed entries).

Sub-pathway: protoheme from protoporphyrin-IX
Step 1 of 1: protoporphyrin ferrochelatase (EC 4.98.1.1); coproporphyrin ferrochelatase (EC 4.99.1.9). Genes: hemH (zobellia_1871, G0L533)
  heme b + 2 H(+) = protoporphyrin IX + Fe(2+) [RHEA:22584]
  Fe-coproporphyrin III + 2 H(+) = coproporphyrin III + Fe(2+) [RHEA:49572]
